MapMan bin: Protein homeostasis > proteolysis > serine-type peptidase activities > S8-class protease (subtilisin) families > protease (SBT2)
Species: Fragaria vesca
Database: MapMan bin assignment (PLAZA 5.0)
Identifier: 19.4.2.1.2
Parent bin: Protein homeostasis > proteolysis > serine-type peptidase activities > S8-class protease (subtilisin) families

Genes assigned to this bin (3):
- FvH4_4g07370
- FvH4_3g11550
- FvH4_3g01420
